Organism: Homo sapiens

Components:
- NEFH (Neurofilament heavy polypeptide, UniProt P12036)
- GLTP (Glycolipid transfer protein, UniProt Q9NZD2)

hu.MAP: huMAP3_13014.1
Evidence: machine learning method evidence used in automatic assertion (ECO:0008004)

Complex: Predicted complex GLTP-NEFH
Complex Portal accession: CPX-21262